UMP biosynthesis via salvage pathway in Flexivirga caeni

Class: Pyrimidine metabolism. Proteins placed by automatic annotation (unreviewed entries).

Sub-pathway: UMP from uracil
Step 1 of 1: uracil phosphoribosyltransferase (EC 2.4.2.9). Genes: upp (EFY87_01580, A0A3M9MJI8)
  UMP + diphosphate = 5-phospho-alpha-D-ribose 1-diphosphate + uracil [RHEA:13017]
